One subsystem of EMBL GEMs Helcococcus sueciensis DSM 17243, a genome-scale metabolic model of Helcococcus sueciensis DSM 17243: 26 reactions and 5 genes.
The model file names no subsystems; reactions are grouped by the subsystem or pathway that their identifiers have in BiGG, VMH, KEGG or MetaCyc, so a group may be only a fragment of its pathway.

1. Acetaldehyde reversible transport
   Acetaldehyde [extracellular space] <=> Acetaldehyde [cytosol]
   Genes: none (spontaneous)

2. Acetate reversible transport via proton symport
   Acetate [extracellular space] + H+ [extracellular space] <=> Acetate [cytosol] + H+ [cytosol]

3. Alpha ketoglutaratemalate transporter
   2-Oxoglutarate [cytosol] + L-Malate [extracellular space] <=> L-Malate [cytosol] + 2-Oxoglutarate [extracellular space]

4. Benzoate transport (diffusion)
   Benzoate [extracellular space] <=> Benzoate [cytosol]
   Genes: none (spontaneous)

5. CO2 transporter via diffusion
   CO2 [extracellular space] <=> CO2 [cytosol]
   Genes: none (spontaneous)

6. M-diaminopimelic acid ABC transport
   ATP [cytosol] + H2O [cytosol] + Meso-2,6-Diaminoheptanedioate [extracellular space] => Meso-2,6-Diaminoheptanedioate [cytosol] + ADP [cytosol] + H+ [cytosol] + Phosphate [cytosol]

7. D lactate transport via proton symport
   H+ [extracellular space] + D-Lactate [extracellular space] <=> H+ [cytosol] + D-Lactate [cytosol]

8. Deoxyribose transport via ABC system
   ATP [cytosol] + H2O [cytosol] + Deoxyribose [extracellular space] => ADP [cytosol] + H+ [cytosol] + Phosphate [cytosol] + Deoxyribose [cytosol]

9. Ethanolamine transport via diffusion  extracellular
   Ethanolamine [extracellular space] <=> Ethanolamine [cytosol]

10. D glucosamine 6 phosphate reversible uniport
   D-Glucosamine 6-phosphate [extracellular space] <=> D-Glucosamine 6-phosphate [cytosol]

11. Guanine transport
   Guanine [extracellular space] <=> Guanine [cytosol]

12. H2O transport via diffusion
   H2O [extracellular space] <=> H2O [cytosol]
   Genes: none (spontaneous)

13. H2St
   Hydrogen sulfide [extracellular space] <=> Hydrogen sulfide [cytosol]
   Genes: none (spontaneous)

14. Hypoxanthine transport
   Hypoxanthine [extracellular space] <=> Hypoxanthine [cytosol]

15. L-idonate transport via proton symport, reversible, EC 3.6.3
   H+ [extracellular space] + L-Idonate [extracellular space] <=> H+ [cytosol] + L-Idonate [cytosol]
   Genes: WP_027347564.1

16. Potassium reversible transport  via proton symport
   H+ [extracellular space] + Potassium [extracellular space] => H+ [cytosol] + Potassium [cytosol]
   Genes: WP_027348363.1

17. L lactate reversible transport via proton symport
   H+ [extracellular space] + L-Lactate [extracellular space] <=> H+ [cytosol] + L-Lactate [cytosol]

18. Sodium proton antiporter  HNA is 11
   Sodium [cytosol] + H+ [extracellular space] => H+ [cytosol] + Sodium [extracellular space]
   Genes: WP_027348024.1 or WP_027348423.1

19. Ammonia reversible transport
   Ammonium [extracellular space] <=> Ammonium [cytosol]
   Genes: none (spontaneous)

20. O2 transport  diffusion
   O2 [extracellular space] <=> O2 [cytosol]
   Genes: none (spontaneous)

21. Pantothenate reversible transport via proton symport
   H+ [extracellular space] + (R)-Pantothenate [extracellular space] <=> H+ [cytosol] + (R)-Pantothenate [cytosol]

22. Succinate transport via proton symport
   H+ [extracellular space] + Succinate [extracellular space] <=> H+ [cytosol] + Succinate [cytosol]

23. Thiamine transport in via proton symport
   H+ [extracellular space] + Thiamin [extracellular space] => H+ [cytosol] + Thiamin [cytosol]

24. Xanthine reversible transport
   Xanthine [extracellular space] <=> Xanthine [cytosol]

25. Ornithine transport via diffusion
   Ornithine [extracellular space] <=> Ornithine [cytosol]

26. Putrescine/ornithine antiporter
   Ornithine [cytosol] + Putrescine [extracellular space] <=> Putrescine [cytosol] + Ornithine [extracellular space]
   Genes: WP_027348501.1

Genes: WP_027347564.1, WP_027348363.1, WP_027348024.1, WP_027348423.1, WP_027348501.1

Subsystem: Transport, extracellular